MapMan bin: Protein biosynthesis > ribosome biogenesis > small ribosomal subunit (SSU) > SSU proteome > component RPS14
Species: Quercus lobata
Database: MapMan bin assignment (PLAZA 5.0)
Identifier: 17.1.3.1.15
Parent bin: Protein biosynthesis > ribosome biogenesis > small ribosomal subunit (SSU) > SSU proteome

Genes assigned to this bin (3):
- LOC115979096 (40S ribosomal protein S14-3-like)
- LOC115992362 (40S ribosomal protein S14-3)
- QL07p038371
